Protoporphyrin-IX biosynthesis in Paenibacillus amylolyticus

Class: Porphyrin-containing compound metabolism. Proteins placed by automatic annotation (unreviewed entries).

Sub-pathway: 5-aminolevulinate from L-glutamyl-tRNA(Glu)
Step 1 of 2: glutamyl-tRNA reductase (EC 1.2.1.70). Genes: hemA (EC604_12835, A0A5M9WSW6)
  (S)-4-amino-5-oxopentanoate + tRNA(Glu) + NADP(+) = L-glutamyl-tRNA(Glu) + NADPH + H(+) [RHEA:12344]
Step 2 of 2: glutamate-1-semialdehyde 2,1-aminomutase (EC 5.4.3.8). Genes: hemL (EC604_12805, A0A5M9WTD0), hemL (EC604_25555, A0A5M9X0R7)
  (S)-4-amino-5-oxopentanoate = 5-aminolevulinate [RHEA:14265]

Sub-pathway: coproporphyrinogen-III from 5-aminolevulinate
Step 1 of 4: porphobilinogen synthase (EC 4.2.1.24). Genes: hemB (EC604_12810, A0A5M9WTF5)
  2 5-aminolevulinate = porphobilinogen + 2 H2O + H(+) [RHEA:24064]
Step 4 of 4: uroporphyrinogen decarboxylase (EC 4.1.1.37). Genes: hemE (EC604_11190, A0A5M9WS12)
  uroporphyrinogen III + 4 H(+) = coproporphyrinogen III + 4 CO2 [RHEA:19865]
